Organism: Bombus vosnesenskii. Proteins placed by automatic annotation (unreviewed entries).

Other members. Genes: LOC117237941 (A0A6J3KY25)

Pathway: GMP biosynthesis (purine metabolism) in Bombus vosnesenskii.
